Pathway: Methane metabolism - Gordonia amicalis
KEGG pathway gami00680
Organism: Gordonia amicalis (Prokaryotes > Bacteria > Actinomycetota > Gordonia)
The steps and any description are KEGG's general ones. This genome's genes are matched to them by orthology.
Class: Metabolism > Energy metabolism

Formaldehyde assimilation, ribulose monophosphate pathway (module M00345, partly present):
1. D-Ribulose 5-phosphate + Formaldehyde => D-arabino-Hex-3-ulose 6-phosphate. Reaction R05338. No gene is listed for this step.
2. D-arabino-Hex-3-ulose 6-phosphate => D-Fructose 6-phosphate. Reaction R05339. No gene is listed for this step.
3. D-Fructose 6-phosphate => D-Fructose 1,6-bisphosphate. ATP + D-Fructose 6-phosphate <=> ADP + D-Fructose 1,6-bisphosphate (R00756, EC 2.7.1.11). Catalysed by 6-phosphofructokinase 2: IHQ52_08580; ATP-dependent phosphofructokinase / diphosphate-dependent phosphofructokinase: IHQ52_19660.
4. D-Fructose 1,6-bisphosphate <=> D-Glyceraldehyde 3-phosphate. D-Fructose 1,6-bisphosphate <=> Glycerone phosphate + D-Glyceraldehyde 3-phosphate (R01068, EC 4.1.2.13). Catalysed by fructose-bisphosphate aldolase, class II: fbaA (IHQ52_23360).

Further reactions:
* Glycine => L-Serine. 5,10-Methylenetetrahydrofolate + Glycine + H2O <=> Tetrahydrofolate + L-Serine (R00945, EC 2.1.2.1). Catalysed by glycine hydroxymethyltransferase: IHQ52_11025, IHQ52_12260.
* 2-Phospho-D-glycerate <=> Phosphoenolpyruvate. 2-Phospho-D-glycerate <=> Phosphoenolpyruvate + H2O (R00658, EC 4.2.1.11). Catalysed by enolase 1/2/3: eno (IHQ52_10610).
* Phosphoenolpyruvate => Oxaloacetate. Orthophosphate + Oxaloacetate <=> H2O + Phosphoenolpyruvate + CO2 (R00345, EC 4.1.1.31). Catalysed by phosphoenolpyruvate carboxylase: ppc (IHQ52_15980).
* Oxaloacetate => (S)-Malate. (S)-Malate + NAD+ <=> Oxaloacetate + NADH + H+ (R00342, EC 1.1.1.37). Catalysed by malate dehydrogenase: IHQ52_13600.
* (2R)-3-Sulfolactate => 3-Sulfopyruvate. (2R)-3-Sulfolactate + NAD+ <=> 3-Sulfopyruvate + NADH + H+ (R07136, EC 1.1.1.37). Catalysed by malate dehydrogenase: IHQ52_13600.
* D-Fructose 1,6-bisphosphate => D-Fructose 6-phosphate. D-Fructose 1,6-bisphosphate + H2O <=> D-Fructose 6-phosphate + Orthophosphate (R00762, EC 3.1.3.11). Catalysed by fructose-1,6-bisphosphatase II: glpX (IHQ52_11080).
* L-Serine => 5,10-Methylenetetrahydromethanopterin. L-Serine + 5,6,7,8-Tetrahydromethanopterin <=> 5,10-Methylenetetrahydromethanopterin + Glycine + H2O (R09099, EC 2.1.2.1). Catalysed by glycine hydroxymethyltransferase: IHQ52_11025, IHQ52_12260.
* Formate => CO2. Formate + NAD+ <=> H+ + CO2 + NADH (R00519, EC 1.17.1.9). Catalysed by formate dehydrogenase major subunit: IHQ52_23515; formate dehydrogenase iron-sulfur subunit: IHQ52_23520.
* Formaldehyde => Formate + Methanol. 2 Formaldehyde + H2O <=> Formate + Methanol (R00614, EC 1.2.98.1). Catalysed by formaldehyde dismutase / methanol dehydrogenase: mdo (IHQ52_12330).
* S-(Hydroxymethyl)glutathione => S-Formylglutathione. S-(Hydroxymethyl)glutathione + NAD+ <=> S-Formylglutathione + NADH + H+ (R06983, EC 1.1.1.284). Catalysed by S-(hydroxymethyl)glutathione dehydrogenase / alcohol dehydrogenase: IHQ52_18875.
* Methylamine => N-Methyl-L-glutamate. Methylamine + L-Glutamate <=> Ammonia + N-Methyl-L-glutamate (R01586, EC 2.1.1.21). Catalysed by methylamine---glutamate N-methyltransferase subunit A: IHQ52_04500; methylamine---glutamate N-methyltransferase subunit B: IHQ52_04505; methylamine---glutamate N-methyltransferase subunit C: IHQ52_04510.

Modules complete in this genome:
* Serine biosynthesis, glycerate-3P => serine (M00020)
